A KEGG organism pathway
Organism: Stutzerimonas chloritidismutans (Prokaryotes > Bacteria > other Gammaproteobacteria > Stutzerimonas)
Projected from a reference pathway through KEGG orthologs, so not all of it need apply to this organism.
Only part of this genome's gene assignments is listed here.

[Reaction sequence 1]
Step 1: Benzoate => (1R,6S)-1,6-Dihydroxycyclohexa-2,4-diene-1-carboxylate. Benzoate + NADH + H+ + Oxygen <=> (1R,6S)-1,6-Dihydroxycyclohexa-2,4-diene-1-carboxylate + NAD+ (R05621, EC 1.14.12.10). Catalysed by benzoate/toluate 1,2-dioxygenase subunit alpha: benA (LLJ08_12945); benzoate/toluate 1,2-dioxygenase subunit beta: benB (LLJ08_12940).
Step 2: (1R,6S)-1,6-Dihydroxycyclohexa-2,4-diene-1-carboxylate => Catechol. (1R,6S)-1,6-Dihydroxycyclohexa-2,4-diene-1-carboxylate + NAD+ <=> Catechol + NADH + CO2 + H+ (R00813, EC 1.3.1.25). Catalysed by dihydroxycyclohexadiene carboxylate dehydrogenase: LLJ08_12930.
Step 3: New starting compound: Toluate => cis-1,2-Dihydroxy-4-methylcyclohexa-3,5-diene-1-carboxylate. Toluate + Oxygen + NADH + H+ <=> cis-1,2-Dihydroxy-4-methylcyclohexa-3,5-diene-1-carboxylate + NAD+ (R05290, EC 1.14.12.-). Catalysed by benzoate/toluate 1,2-dioxygenase subunit alpha: benA; benzoate/toluate 1,2-dioxygenase subunit beta: benB.
Step 4: cis-1,2-Dihydroxy-4-methylcyclohexa-3,5-diene-1-carboxylate => 4-Methylcatechol. cis-1,2-Dihydroxy-4-methylcyclohexa-3,5-diene-1-carboxylate + NAD+ <=> 4-Methylcatechol + CO2 + NADH + H+ (R05292, EC 1.3.1.67). Catalysed by dihydroxycyclohexadiene carboxylate dehydrogenase: LLJ08_12930.
Step 5: New starting compound: o-Toluate => 1,2-Dihydroxy-6-methylcyclohexa-3,5-dienecarboxylate. o-Toluate + Oxygen + NADH + H+ <=> 1,2-Dihydroxy-6-methylcyclohexa-3,5-dienecarboxylate + NAD+ (R05428, EC 1.14.12.-). Catalysed by benzoate/toluate 1,2-dioxygenase subunit alpha: benA; benzoate/toluate 1,2-dioxygenase subunit beta: benB.
Step 6: 1,2-Dihydroxy-6-methylcyclohexa-3,5-dienecarboxylate => 2,3-Dihydroxytoluene. 1,2-Dihydroxy-6-methylcyclohexa-3,5-dienecarboxylate + NAD+ <=> 2,3-Dihydroxytoluene + NADH + CO2 + H+ (R05314, EC 1.3.1.68). Catalysed by dihydroxycyclohexadiene carboxylate dehydrogenase: LLJ08_12930.
Step 7: New starting compound: m-Methylbenzoate => 1,6-Dihydroxy-5-methylcyclohexa-2,4-dienecarboxylate. m-Methylbenzoate + NADH + Oxygen + H+ <=> 1,6-Dihydroxy-5-methylcyclohexa-2,4-dienecarboxylate + NAD+ (R05665, EC 1.14.12.-). Catalysed by benzoate/toluate 1,2-dioxygenase subunit alpha: benA; benzoate/toluate 1,2-dioxygenase subunit beta: benB.
Step 8: 1,6-Dihydroxy-5-methylcyclohexa-2,4-dienecarboxylate => 2,3-Dihydroxytoluene. 1,6-Dihydroxy-5-methylcyclohexa-2,4-dienecarboxylate + NAD+ <=> 2,3-Dihydroxytoluene + CO2 + NADH + H+ (R05309, EC 1.3.1.-). Catalysed by dihydroxycyclohexadiene carboxylate dehydrogenase: LLJ08_12930.

[Further reactions]
Toluate => cis-1,2-Dihydroxy-4-methylcyclohexa-3,5-diene-1-carboxylate. Toluate + Oxygen + NADPH + H+ <=> cis-1,2-Dihydroxy-4-methylcyclohexa-3,5-diene-1-carboxylate + NADP+ (R05291, EC 1.14.12.-). Catalysed by benzoate/toluate 1,2-dioxygenase subunit alpha: benA; benzoate/toluate 1,2-dioxygenase subunit beta: benB.
cis-1,2-Dihydroxy-4-methylcyclohexa-3,5-diene-1-carboxylate => 4-Methylcatechol. cis-1,2-Dihydroxy-4-methylcyclohexa-3,5-diene-1-carboxylate + NADP+ <=> 4-Methylcatechol + CO2 + NADPH + H+ (R05293, EC 1.3.1.67). Catalysed by dihydroxycyclohexadiene carboxylate dehydrogenase: LLJ08_12930.

This pathway is Xylene degradation - Stutzerimonas chloritidismutans.
KEGG pathway pchl00622
Class: Metabolism > Xenobiotics biodegradation and metabolism

[Modules complete in this genome]
Benzoate degradation, benzoate => catechol / methylbenzoate => methylcatechol (M00551)
